Pathway: Purine metabolism - Legionella cherrii
KEGG pathway lcj00230
Organism: Legionella cherrii (Prokaryotes > Bacteria > other Gammaproteobacteria > Legionella)
The steps and any description are KEGG's general ones. This genome's genes are matched to them by orthology.
Class: Metabolism > Nucleotide metabolism

Guanine ribonucleotide biosynthesis, IMP => GDP,GTP (module M00050, complete in this genome):
1) IMP => Xanthosine 5'-phosphate. IMP + NAD+ + H2O <=> Xanthosine 5'-phosphate + NADH + H+ (R01130, EC 1.1.1.205). Catalysed by IMP dehydrogenase: guaC (NCTC11976_00832), guaB (NCTC11976_02084).
2) Xanthosine 5'-phosphate => GMP. ATP + Xanthosine 5'-phosphate + Ammonia <=> AMP + Diphosphate + GMP (R01230, EC 6.3.5.2). Catalysed by GMP synthase (glutamine-hydrolysing): guaA_2 (NCTC11976_02085). Alternatively: ATP + Xanthosine 5'-phosphate + L-Glutamine + H2O <=> AMP + Diphosphate + GMP + L-Glutamate (R01231, EC 6.3.5.2). Catalysed by GMP synthase (glutamine-hydrolysing): guaA_2.
3) GMP <=> GDP. ATP + GMP <=> ADP + GDP (R00332, EC 2.7.4.8). Catalysed by guanylate kinase: gmk (NCTC11976_01706).
4) GDP <=> GTP. ATP + GDP <=> ADP + GTP (R00330, EC 2.7.4.6). Catalysed by nucleoside-diphosphate kinase: ndk (NCTC11976_02173).

Adenine ribonucleotide biosynthesis, IMP => ADP,ATP (module M00049, complete in this genome):
1) IMP => N6-(1,2-Dicarboxyethyl)-AMP. GTP + IMP + L-Aspartate <=> GDP + Orthophosphate + N6-(1,2-Dicarboxyethyl)-AMP (R01135, EC 6.3.4.4). Catalysed by adenylosuccinate synthase: purA (NCTC11976_03259).
2) N6-(1,2-Dicarboxyethyl)-AMP => AMP. N6-(1,2-Dicarboxyethyl)-AMP <=> Fumarate + AMP (R01083, EC 4.3.2.2). Catalysed by adenylosuccinate lyase: purB (NCTC11976_02787).
3) AMP <=> ADP. ATP + AMP <=> 2 ADP (R00127, EC 2.7.4.3). Catalysed by adenylate kinase: adk (NCTC11976_02424).
4) ADP <=> ATP. ATP + NDP <=> ADP + Nucleoside triphosphate (R00331, EC 2.7.4.6). Catalysed by nucleoside-diphosphate kinase: ndk.

Deoxyribonucleotide biosynthesis, ADP/GDP/CDP/UDP => dATP/dGTP/dCTP/dUTP (module M00053, complete in this genome):
1) ADP => dADP. dADP + Thioredoxin disulfide + H2O <=> Thioredoxin + ADP (R02017, EC 1.17.4.1). Catalysed by ribonucleoside-diphosphate reductase alpha chain: rir1 (NCTC11976_02488); ribonucleoside-diphosphate reductase beta chain: nrdB (NCTC11976_02489).
2) dADP <=> dATP. ATP + dADP <=> ADP + dATP (R01137, EC 2.7.4.6). Catalysed by nucleoside-diphosphate kinase: ndk.
3) New starting compound: GDP => dGDP. dGDP + Thioredoxin disulfide + H2O <=> GDP + Thioredoxin (R02019, EC 1.17.4.1). Catalysed by ribonucleoside-diphosphate reductase alpha chain: rir1; ribonucleoside-diphosphate reductase beta chain: nrdB.
4) dGDP <=> dGTP. ATP + dGDP <=> ADP + dGTP (R01857, EC 2.7.4.6). Catalysed by nucleoside-diphosphate kinase: ndk.
5) New starting compound: CDP => dCDP. dCDP + Thioredoxin disulfide + H2O <=> Thioredoxin + CDP (R02024, EC 1.17.4.1). Catalysed by ribonucleoside-diphosphate reductase alpha chain: rir1; ribonucleoside-diphosphate reductase beta chain: nrdB.
6) dCDP => dCTP. ATP + dCDP <=> ADP + dCTP (R02326, EC 2.7.4.6). Catalysed by nucleoside-diphosphate kinase: ndk.
7) New starting compound: UDP => dUDP. dUDP + Thioredoxin disulfide + H2O <=> Thioredoxin + UDP (R02018, EC 1.17.4.1). Catalysed by ribonucleoside-diphosphate reductase alpha chain: rir1; ribonucleoside-diphosphate reductase beta chain: nrdB.
8) dUDP => dUTP. ATP + dUDP <=> ADP + dUTP (R02331, EC 2.7.4.6). Catalysed by nucleoside-diphosphate kinase: ndk.

De novo purine biosynthesis, PRPP + glutamine => IMP (module M00048, partly present):
1) 5-Phospho-alpha-D-ribose 1-diphosphate + L-Glutamine => 5-Phosphoribosylamine. 5-Phosphoribosylamine + Diphosphate + L-Glutamate <=> L-Glutamine + 5-Phospho-alpha-D-ribose 1-diphosphate + H2O (R01072, EC 2.4.2.14). Catalysed by amidophosphoribosyltransferase: purF (NCTC11976_00508).
2) 5-Phosphoribosylamine => 5'-Phosphoribosylglycinamide. ATP + 5-Phosphoribosylamine + Glycine <=> ADP + Orthophosphate + 5'-Phosphoribosylglycinamide (R04144, EC 6.3.4.13). Catalysed by phosphoribosylamine---glycine ligase: purD (NCTC11976_00509).
3) 5'-Phosphoribosylglycinamide => 5'-Phosphoribosyl-N-formylglycinamide. 10-Formyltetrahydrofolate + 5'-Phosphoribosylglycinamide <=> Tetrahydrofolate + 5'-Phosphoribosyl-N-formylglycinamide (R04325, EC 2.1.2.2). Catalysed by phosphoribosylglycinamide formyltransferase 1: purN_1 (NCTC11976_00510), purN_2 (NCTC11976_00511).
4) 5'-Phosphoribosyl-N-formylglycinamide => 2-(Formamido)-N1-(5'-phosphoribosyl)acetamidine. ATP + 5'-Phosphoribosyl-N-formylglycinamide + L-Glutamine + H2O <=> ADP + Orthophosphate + 2-(Formamido)-N1-(5'-phosphoribosyl)acetamidine + L-Glutamate (R04463, EC 6.3.5.3). Catalysed by phosphoribosylformylglycinamidine synthase subunit PurQ / glutaminase: purQ (NCTC11976_00506); phosphoribosylformylglycinamidine synthase subunit PurL: purL_1 (NCTC11976_00503), purL_2 (NCTC11976_00504).
5) 2-(Formamido)-N1-(5'-phosphoribosyl)acetamidine => Aminoimidazole ribotide. ATP + 2-(Formamido)-N1-(5'-phosphoribosyl)acetamidine <=> ADP + Orthophosphate + Aminoimidazole ribotide (R04208, EC 6.3.3.1). Catalysed by phosphoribosylformylglycinamidine cyclo-ligase: purM (NCTC11976_00505).
6) Aminoimidazole ribotide => 5-Carboxyamino-1-(5-phospho-D-ribosyl)imidazole. ATP + Aminoimidazole ribotide + HCO3- <=> ADP + Orthophosphate + 5-Carboxyamino-1-(5-phospho-D-ribosyl)imidazole (R07404, EC 6.3.4.18). Catalysed by 5-(carboxyamino)imidazole ribonucleotide synthase: purK (NCTC11976_00429).
7) 5-Carboxyamino-1-(5-phospho-D-ribosyl)imidazole <=> 1-(5-Phospho-D-ribosyl)-5-amino-4-imidazolecarboxylate (R07405, EC 5.4.99.18). Catalysed by 5-(carboxyamino)imidazole ribonucleotide mutase: purE_1 (NCTC11976_00428), purE_2 (NCTC11976_00512).
8) 1-(5-Phospho-D-ribosyl)-5-amino-4-imidazolecarboxylate <=> 1-(5'-Phosphoribosyl)-5-amino-4-(N-succinocarboxamide)-imidazole. ATP + 1-(5-Phospho-D-ribosyl)-5-amino-4-imidazolecarboxylate + L-Aspartate <=> ADP + Orthophosphate + 1-(5'-Phosphoribosyl)-5-amino-4-(N-succinocarboxamide)-imidazole (R04591, EC 6.3.2.6). Catalysed by phosphoribosylaminoimidazole-succinocarboxamide synthase: purC (NCTC11976_00507).
9) 1-(5'-Phosphoribosyl)-5-amino-4-(N-succinocarboxamide)-imidazole <=> 1-(5'-Phosphoribosyl)-5-amino-4-imidazolecarboxamide. 1-(5'-Phosphoribosyl)-5-amino-4-(N-succinocarboxamide)-imidazole <=> Fumarate + 1-(5'-Phosphoribosyl)-5-amino-4-imidazolecarboxamide (R04559, EC 4.3.2.2). Catalysed by adenylosuccinate lyase: purB.
10) 1-(5'-Phosphoribosyl)-5-amino-4-imidazolecarboxamide => 1-(5'-Phosphoribosyl)-5-formamido-4-imidazolecarboxamide. 10-Formyltetrahydrofolate + 1-(5'-Phosphoribosyl)-5-amino-4-imidazolecarboxamide <=> Tetrahydrofolate + 1-(5'-Phosphoribosyl)-5-formamido-4-imidazolecarboxamide (R04560, EC 2.1.2.3). Catalysed by phosphoribosylaminoimidazolecarboxamide formyltransferase / IMP cyclohydrolase: purH (NCTC11976_03286).
11) 1-(5'-Phosphoribosyl)-5-formamido-4-imidazolecarboxamide <=> IMP. IMP + H2O <=> 1-(5'-Phosphoribosyl)-5-formamido-4-imidazolecarboxamide (R01127, EC 3.5.4.10). Catalysed by phosphoribosylaminoimidazolecarboxamide formyltransferase / IMP cyclohydrolase: purH.

Adenine ribonucleotide degradation, AMP => Urate (module M00958, partly present):
1) AMP => IMP. Reaction R00181. No gene is listed for this step.
2) IMP => Inosine. IMP + H2O <=> Inosine + Orthophosphate (R01126, EC 3.1.3.5). Catalysed by 5'/3'-nucleotidase: surE (NCTC11976_01951).
3) From the substrate of step 1: AMP => Adenosine. AMP + H2O <=> Adenosine + Orthophosphate (R00183, EC 3.1.3.5). Catalysed by 5'/3'-nucleotidase: surE.
4) Adenosine => Inosine. Adenosine + H2O <=> Inosine + Ammonia (R01560, EC 3.5.4.4). Catalysed by adenosine deaminase: add_1 (NCTC11976_01423), add_3 (NCTC11976_03258), add_4 (NCTC11976_03306); purine-nucleoside/S-methyl-5'-thioadenosine phosphorylase / adenosine deaminase: yfiH (NCTC11976_01993).
5) Inosine <=> Hypoxanthine. Inosine + Orthophosphate <=> Hypoxanthine + alpha-D-Ribose 1-phosphate (R01863, EC 2.4.2.1). Catalysed by purine-nucleoside phosphorylase: xapA (NCTC11976_02402); purine-nucleoside/S-methyl-5'-thioadenosine phosphorylase / adenosine deaminase: yfiH.
6) Hypoxanthine => Xanthine. Reaction R01768 or R01769. No gene is listed for this step.
7) Xanthine => Urate. Reaction R02103 or R02107. No gene is listed for this step.

Guanine ribonucleotide degradation, GMP => Urate (module M00959, partly present):
1) GMP => Guanosine. GMP + H2O <=> Guanosine + Orthophosphate (R01227, EC 3.1.3.5). Catalysed by 5'/3'-nucleotidase: surE.
2) Guanosine <=> Guanine. Guanosine + Orthophosphate <=> Guanine + alpha-D-Ribose 1-phosphate (R02147, EC 2.4.2.1). Catalysed by purine-nucleoside phosphorylase: xapA; purine-nucleoside/S-methyl-5'-thioadenosine phosphorylase / adenosine deaminase: yfiH.
3) Guanine => Xanthine. Reaction R01676. No gene is listed for this step.
4) Xanthine => Urate. Reaction R02103 or R02107. No gene is listed for this step.

Further reactions:
  D-Ribose 5-phosphate => 5-Phospho-alpha-D-ribose 1-diphosphate. ATP + D-Ribose 5-phosphate <=> AMP + 5-Phospho-alpha-D-ribose 1-diphosphate (R01049, EC 2.7.6.1). Catalysed by ribose-phosphate pyrophosphokinase: prs_2 (NCTC11976_02182), prs_1 (NCTC11976_00204).
  Adenine => Hypoxanthine. Adenine + H2O <=> Hypoxanthine + Ammonia (R01244, EC 3.5.4.2). Catalysed by adenine deaminase: add_2 (NCTC11976_02365).
  Hypoxanthine => IMP. IMP + Diphosphate <=> Hypoxanthine + 5-Phospho-alpha-D-ribose 1-diphosphate (R01132, EC 2.4.2.8). Catalysed by hypoxanthine phosphoribosyltransferase: hpt_1 (NCTC11976_01799), hpt_2 (NCTC11976_02260).
  Adenine <=> Deoxyadenosine. Deoxyadenosine + Orthophosphate <=> Adenine + 2-Deoxy-D-ribose 1-phosphate (R02557, EC 2.4.2.1). Catalysed by purine-nucleoside phosphorylase: xapA.
  dAMP <=> dADP. ATP + dAMP <=> ADP + dADP (R01547, EC 2.7.4.3). Catalysed by adenylate kinase: adk.
  dAMP <=> Deoxyadenosine. dAMP + H2O <=> Deoxyadenosine + Orthophosphate (R02088, EC 3.1.3.5). Catalysed by 5'/3'-nucleotidase: surE.
  Deoxyadenosine => Deoxyinosine. Deoxyadenosine + H2O <=> Deoxyinosine + Ammonia (R02556, EC 3.5.4.4). Catalysed by adenosine deaminase: add_1, add_3, add_4.
  Deoxyinosine <=> Hypoxanthine. Deoxyinosine + Orthophosphate <=> Hypoxanthine + 2-Deoxy-D-ribose 1-phosphate (R02748, EC 2.4.2.1). Catalysed by purine-nucleoside phosphorylase: xapA.
  Adenosine <=> Adenine. Adenosine + Orthophosphate <=> Adenine + alpha-D-Ribose 1-phosphate (R01561, EC 2.4.2.1). Catalysed by purine-nucleoside phosphorylase: xapA; purine-nucleoside/S-methyl-5'-thioadenosine phosphorylase / adenosine deaminase: yfiH.
  Xanthine => Xanthosine 5'-phosphate. Xanthosine 5'-phosphate + Diphosphate <=> Xanthine + 5-Phospho-alpha-D-ribose 1-diphosphate (R02142, EC 2.4.2.8). Catalysed by hypoxanthine phosphoribosyltransferase: hpt_1, hpt_2.
  Xanthosine 5'-phosphate => Xanthosine. Xanthosine 5'-phosphate + H2O <=> Xanthosine + Orthophosphate (R02719, EC 3.1.3.5). Catalysed by 5'/3'-nucleotidase: surE.
  Xanthosine <=> Xanthine. Xanthosine + Orthophosphate <=> Xanthine + alpha-D-Ribose 1-phosphate (R02297, EC 2.4.2.1). Catalysed by purine-nucleoside phosphorylase: xapA.
  P1,P4-Bis(5'-adenosyl)tetraphosphate => ADP. P1,P4-Bis(5'-adenosyl)tetraphosphate + H2O <=> 2 ADP (R00125, EC 3.6.1.41). Catalysed by bis(5'-nucleosyl)-tetraphosphatase (symmetrical): apaH (NCTC11976_00752).
  ATP => 3',5'-Cyclic AMP. ATP <=> 3',5'-Cyclic AMP + Diphosphate (R00089, EC 4.6.1.1). Catalysed by adenylate cyclase: cya (NCTC11976_01140), cyaA_1 (NCTC11976_01170), cyaB_2 (NCTC11976_01812), cyaA_2 (NCTC11976_02266), cyaA_3 (NCTC11976_03181), cyaB_1 (NCTC11976_00532).
  3',5'-Cyclic AMP => AMP. 3',5'-Cyclic AMP + H2O <=> AMP (R00191, EC 3.1.4.17). Catalysed by 3',5'-cyclic-nucleotide phosphodiesterase: NCTC11976_01439.
  Guanine => GMP. GMP + Diphosphate <=> Guanine + 5-Phospho-alpha-D-ribose 1-diphosphate (R01229, EC 2.4.2.8). Catalysed by hypoxanthine phosphoribosyltransferase: hpt_1, hpt_2.
  dGTP => dGMP. dGTP + H2O <=> dGMP + Diphosphate (R01855, EC 3.6.1.-). Catalysed by XTP/dITP diphosphohydrolase: yggV (NCTC11976_00149).
  dGMP <=> Deoxyguanosine. dGMP + H2O <=> Deoxyguanosine + Orthophosphate (R01968, EC 3.1.3.5). Catalysed by 5'/3'-nucleotidase: surE.
  dGMP <=> dGDP. ATP + dGMP <=> ADP + dGDP (R02090, EC 2.7.4.8). Catalysed by guanylate kinase: gmk.
  N6-Succino-2-amino-2'-deoxyadenylate => dZMP. N6-Succino-2-amino-2'-deoxyadenylate <=> dZMP + Fumarate (R12851, EC 4.3.2.2). Catalysed by adenylosuccinate lyase: purB.
  dZMP => dZDP. dZMP + ATP <=> dZDP + ADP (R12852, EC 2.7.4.8). Catalysed by guanylate kinase: gmk.
  dZDP => dZTP. dZDP + ATP <=> dZTP + ADP (R12853, EC 2.7.4.6). Catalysed by nucleoside-diphosphate kinase: ndk.
  Deoxyguanosine <=> Guanine. Deoxyguanosine + Orthophosphate <=> Guanine + 2-Deoxy-D-ribose 1-phosphate (R01969, EC 2.4.2.1). Catalysed by purine-nucleoside phosphorylase: xapA.
  dGTP => Deoxyguanosine. dGTP + H2O <=> Deoxyguanosine + Triphosphate (R01856, EC 3.1.5.1). Catalysed by dGTPase: dgt (NCTC11976_02603).
  GTP => Guanosine 3'-diphosphate 5'-triphosphate. ATP + GTP <=> AMP + Guanosine 3'-diphosphate 5'-triphosphate (R00429, EC 2.7.6.5). Catalysed by GTP pyrophosphokinase: relA (NCTC11976_02371); GTP diphosphokinase / guanosine-3',5'-bis(diphosphate) 3'-diphosphatase: spoT (NCTC11976_01708).
  Guanosine 3',5'-bis(diphosphate) <=> GDP. Guanosine 3',5'-bis(diphosphate) + H2O <=> GDP + Diphosphate (R00336, EC 3.1.7.2). Catalysed by GTP diphosphokinase / guanosine-3',5'-bis(diphosphate) 3'-diphosphatase: spoT.
  GTP => 3',5'-Cyclic GMP. GTP <=> 3',5'-Cyclic GMP + Diphosphate (R00434, EC 4.6.1.1). Catalysed by adenylate cyclase: cya, cyaA_1, cyaB_2, cyaA_2, cyaA_3, cyaB_1.
  3',5'-Cyclic GMP => GMP. 3',5'-Cyclic GMP + H2O <=> GMP (R01234, EC 3.1.4.17). Catalysed by 3',5'-cyclic-nucleotide phosphodiesterase: NCTC11976_01439.
  IDP <=> ITP. ATP + IDP <=> ADP + ITP (R00722, EC 2.7.4.6). Catalysed by nucleoside-diphosphate kinase: ndk.
  ITP => IMP. ITP + H2O <=> IMP + Diphosphate (R00720, EC 3.6.1.66). Catalysed by XTP/dITP diphosphohydrolase: yggV.
  alpha-D-Ribose 1-phosphate <=> D-Ribose 5-phosphate (R01057, EC 5.4.2.2, 5.4.2.7). Catalysed by phosphopentomutase: deoB (NCTC11976_03116); phosphomannomutase / phosphoglucomutase: algC (NCTC11976_00158).
  XTP => Xanthosine 5'-phosphate. XTP + H2O <=> Xanthosine 5'-phosphate + Diphosphate (R02720, EC 3.6.1.66). Catalysed by XTP/dITP diphosphohydrolase: yggV.
  dIDP <=> dITP. ATP + dIDP <=> ADP + dITP (R03530, EC 2.7.4.6). Catalysed by nucleoside-diphosphate kinase: ndk.
  dITP => 2'-Deoxyinosine 5'-phosphate. dITP + H2O <=> 2'-Deoxyinosine 5'-phosphate + Diphosphate (R03531, EC 3.6.1.66). Catalysed by XTP/dITP diphosphohydrolase: yggV.
  3'-AMP => Adenosine. 3'-AMP + H2O <=> Adenosine + Orthophosphate (R01562, EC 3.1.3.6). Catalysed by 5'/3'-nucleotidase: surE.
  Guanosine 3'-phosphate => Guanosine. Guanosine 3'-phosphate + H2O <=> Guanosine + Orthophosphate (R02148, EC 3.1.3.6). Catalysed by 5'/3'-nucleotidase: surE.

Modules complete in this genome:
  Adenine ribonucleotide biosynthesis, IMP => ADP,ATP (M00049)
  Guanine ribonucleotide biosynthesis, IMP => GDP,GTP (M00050)
  Deoxyribonucleotide biosynthesis, ADP/GDP/CDP/UDP => dATP/dGTP/dCTP/dUTP (M00053)
  PRPP biosynthesis, ribose-5P => PRPP (M00005)
